Organism: Moheibacter lacus. Proteins placed by automatic annotation (unreviewed entries).

Sub-pathway: CTP from cytidine
Step 1 of 3: uridine/cytidine kinase (EC 2.7.1.48). Genes: udk (HU137_00570, A0A838ZG64)
  uridine + ATP = UMP + ADP + H(+) [RHEA:16825]
  cytidine + ATP = CMP + ADP + H(+) [RHEA:24674]

Pathway: CTP biosynthesis via salvage pathway (pyrimidine metabolism) in Moheibacter lacus.
